Pathway: Plant hormone signal transduction - Salvia miltiorrhiza (redroot sage)
KEGG pathway smil04075
Organism: Salvia miltiorrhiza (redroot sage) (Eukaryotes > Plants > Eudicots > Mint family)
Projected from a reference pathway through KEGG orthologs, so not all of it need apply to this organism.
Only part of this genome's gene assignments is listed here.
Class: Environmental Information Processing > Signal transduction

Interactions and regulation (reference wiring, genes placed by orthology)
- Key: -> activation, -| inhibition, => induced expression, =| repressed expression, --- binding, -+- dissociation, ..> indirect effect, -/- lost interaction, ... state change.
- Indole-3-acetate is linked to 130985666 [TIR1] group (130985666 [TIR1], 130998790 [TIR1], 131000501 [TIR1], 131006780 [TIR1], 131015980 [AFB2_3]) and 131001333 [TMK]/131001533 [TMK]/131004624 [TMK] (relation type not given)
- 130985666 [TIR1] group -| 130988963 [IAA] group (130988963 [IAA], 130991885 [IAA], 130992228 [IAA], 130992382 [IAA], 130999534 [IAA], 131001100 [IAA], 131003082 [IAA]) (ubiquitination)
- 130988963 [IAA] group -+- 130987964 [ARF] group (130987964 [ARF], 131008571 [ARF], 131017773 [ARF], 131023760 [ARF])
- 130987964 [ARF] group => 130988963 [IAA] group; 131000835 [GH3] group (131000835 [GH3], 131000837 [GH3], 131005304 [GH3], 131011151 [GH3]); 131000087 [SAUR] group (131000087 [SAUR], 131001018 [SAUR], 131005537 [SAUR], 131005554 [SAUR], 131005579 [SAUR], 131020879 [SAUR], 131022022 [SAUR])
- 131001333 [TMK]/131001533 [TMK]/131004624 [TMK] -> 130988963 [IAA] group (phosphorylation)
- 131001333 [TMK]/131001533 [TMK]/131004624 [TMK] -| 131025318 [TAA1]; 130991078 [PP2C]/131005924 [PP2C] (phosphorylation)
- 131020948 [AHP] -> 130995550 [ARR-B] group (130995550 [ARR-B], 130999196 [ARR-B], 131004129 [ARR-B], 131009897 [ARR-B], 131021009 [ARR-B], 131025374 [ARR-B]) (phosphorylation)
- 130995550 [ARR-B] group => 131021261 [ARR-A]
- Gibberellin A1/Gibberellin A4 is linked to 131000588 [GID1] (relation type not given)
- 131000588 [GID1] -> 130986519 [DELLA]/131001565 [DELLA]/131021894 [DELLA]
- 130986519 [DELLA]/131001565 [DELLA]/131021894 [DELLA] -+- 131000351 [PIF] group (131000351 [PIF], 131021998 [PIF], 131026101 [PIF], 131026103 [PIF], 131022088 [PIF3])
- 131010771 [GID2] -| 130986519 [DELLA]/131001565 [DELLA]/131021894 [DELLA] (ubiquitination)
- Abscisate is linked to 130992753 [PYL] (relation type not given)
- 130992753 [PYL] -| 130991078 [PP2C]/131005924 [PP2C]
- 130991078 [PP2C]/131005924 [PP2C] -| 130988589 [SNRK2]/131004713 [SNRK2]/131021847 [SNRK2] (dephosphorylation)
- 130988589 [SNRK2]/131004713 [SNRK2]/131021847 [SNRK2] -> 130993221 [ABF] group (130993221 [ABF], 131000334 [ABF], 131004085 [ABF], 131004753 [ABF], 131011677 [ABF])
- Ethylene is linked to 131007303 [ETR]/131014172 [ETR] (relation type not given)
- 131007303 [ETR]/131014172 [ETR] -> 130997943 [CTR1]
- Brassinolide is linked to 130993667 [BRI1]/131021697 [BRI1] (relation type not given)
- the complex of 130993667 [BRI1]/131021697 [BRI1] + 130991228 [BAK1]/130991230 [BAK1] -> 131015754 [BSK]/131022155 [BSK] (phosphorylation)
- 130997739 [EIN2] -> 131017626 [EIN3]
- 131017626 [EIN3] -> 131001688 [ERF1]/131021934 [ERF1]/131021935 [ERF1]
- 130986342 [TGA] group (130986342 [TGA], 131001198 [TGA], 131003004 [TGA], 131021183 [TGA]) => 131005227 [PR1]/131005228 [PR1]
- 131005245 [PSK]/131020813 [PSK] -> the complex of 130996294 [PSKR1]/131013361 [PSKR2] + 130991228 [BAK1]/130991230 [BAK1] + 130987744 [CALM] group (130987744 [CALM], 130988735 [CALM], 130990923 [CALM], 130994026 [CALM], 130999208 [CALM], 130999473 [CALM], 131004035 [CALM], 131004042 [CALM], 131008613 [CALM], 131015821 [CALM], 131017128 [CALM], 131024253 [CALM], 131026146 [CALM])
- 130996294 [PSKR1]/131013361 [PSKR2] -> 130993340 [CPK] group (130993340 [CPK], 130997712 [CPK], 130999622 [CPK], 131004652 [CPK], 131008876 [CPK], 131010042 [CPK], 131011139 [CPK], 131013672 [CPK], 131013685 [CPK], 131016542 [CPK], 131020853 [CPK], 131023869 [CPK], 131024319 [CPK], 131024668 [CPK])
- 130993340 [CPK] group -> 130987957 [glnA] group (130987957 [glnA], 130991576 [glnA], 131001629 [glnA], 131020940 [glnA], 131021923 [glnA]) (phosphorylation)

Genes
- 131001333: receptor-like kinase TMK4 [K00924; EC 2.7.11.1]
- 131001533: receptor protein kinase TMK1 [K00924; EC 2.7.11.1]
- 131004624: receptor-like kinase TMK4 [K00924; EC 2.7.11.1]
- 130987957: glutamine synthetase [K01915; EC 6.3.1.2]
- 130991576: glutamine synthetase [K01915; EC 6.3.1.2]
- 131001629: glutamine synthetase [K01915; EC 6.3.1.2]
- 131020940: glutamine synthetase [K01915; EC 6.3.1.2]
- 131021923: glutamine synthetase [K01915; EC 6.3.1.2]
- 130987744: calmodulin-7 [K02183]
- 130988735: probable calcium-binding protein CML46 [K02183]
- 130990923: probable calcium-binding protein CML46 [K02183]
- 130994026: probable calcium-binding protein CML46 [K02183]
- 130999208: calmodulin-2\/4-like [K02183]
- 130999473: calmodulin-like isoform X1 [K02183]
- 131004035: calmodulin [K02183]
- 131004042: calmodulin [K02183]
- 131008613: calmodulin isoform X1 [K02183]
- 131015821: calmodulin-like isoform X1 [K02183]
- 131017128: calmodulin [K02183]
- 131024253: calcium-binding protein CP1 [K02183]
- 131026146: probable calcium-binding protein CML46 [K02183]
- 131022088: LOW QUALITY PROTEIN: transcription factor PIF3 [K12126]
- 130993340: CDPK-related kinase 4-like [K13412; EC 2.7.11.1]
- 130997712: calcium-dependent protein kinase 24-like [K13412; EC 2.7.11.1]
- 130999622: calcium-dependent protein kinase 26-like [K13412; EC 2.7.11.1]
- 131004652: calcium-dependent protein kinase SK5-like [K13412; EC 2.7.11.1]
- 131008876: calcium-dependent protein kinase 10-like isoform X1 [K13412; EC 2.7.11.1]
- 131010042: calcium-dependent protein kinase 11-like [K13412; EC 2.7.11.1]
- 131011139: calcium-dependent protein kinase 29 [K13412; EC 2.7.11.1]
- 131013672: calcium-dependent protein kinase 2-like [K13412; EC 2.7.11.1]
- 131013685: calcium-dependent protein kinase 2-like [K13412; EC 2.7.11.1]
- 131016542: calcium-dependent protein kinase 13 [K13412; EC 2.7.11.1]
- 131020853: calcium-dependent protein kinase 26 [K13412; EC 2.7.11.1]
- 131023869: calcium and calcium/calmodulin-dependent serine/threonine-protein kinase-like isoform X1 [K13412; EC 2.7.11.1]
- 131024319: calcium-dependent protein kinase 2 [K13412; EC 2.7.11.1]
- 131024668: calcium-dependent protein kinase 1-like [K13412; EC 2.7.11.1]
- 130993667: systemin receptor SR160-like [K13415; EC 2.7.10.1, 2.7.11.1]
- 131021697: systemin receptor SR160-like [K13415; EC 2.7.10.1, 2.7.11.1]
- 130991228: BRASSINOSTEROID INSENSITIVE 1-associated receptor kinase 1-like [K13416; EC 2.7.10.1, 2.7.11.1]
- 130991230: BRASSINOSTEROID INSENSITIVE 1-associated receptor kinase 1-like isoform X1 [K13416; EC 2.7.10.1, 2.7.11.1]
- 131005227: pathogenesis-related leaf protein 6-like [K13449]
- 131005228: pathogenesis-related protein 1-like [K13449]
- 130987847: protein TIFY 10A-like [K13464]
- 130996049: protein TIFY 7 [K13464]
- 131013102: protein TIFY 10a-like isoform X1 [K13464]
- 130986342: transcription factor HBP-1b(c38)-like [K14431]
- 131001198: bZIP transcription factor TGA10 [K14431]
- 131003004: transcription factor TGA2.2-like [K14431]
- 131021183: transcription factor TGA9 isoform X1 [K14431]
- 130993221: G-box-binding factor 4-like [K14432]
- 131000334: ABSCISIC ACID-INSENSITIVE 5-like protein 6 isoform X1 [K14432]
- 131004085: ABSCISIC ACID-INSENSITIVE 5-like protein 2 [K14432]
- 131004753: ABSCISIC ACID-INSENSITIVE 5-like protein 7 isoform X1 [K14432]
- 131011677: G-box-binding factor 4-like isoform X1 [K14432]
- 130988963: auxin-responsive protein IAA31-like [K14484]
- 130991885: auxin-responsive protein IAA13-like [K14484]
- 130992228: auxin-induced protein 22C-like [K14484]
- 130992382: auxin-responsive protein IAA16 [K14484]
- 130999534: auxin-induced protein 22D-like isoform X1 [K14484]
- 131001100: auxin-responsive protein IAA7-like [K14484]
- 131003082: auxin-responsive protein IAA31-like isoform X1 [K14484]
- 130985666: protein TRANSPORT INHIBITOR RESPONSE 1-like [K14485]
- 130998790: protein TRANSPORT INHIBITOR RESPONSE 1-like [K14485]
- 131000501: protein TRANSPORT INHIBITOR RESPONSE 1-like [K14485]
- 131006780: protein TRANSPORT INHIBITOR RESPONSE 1-like [K14485]
- 130987964: auxin response factor 2B-like [K14486]
- 131008571: auxin response factor 2A-like [K14486]
- 131017773: auxin response factor 9-like [K14486]
- 131023760: auxin response factor 8-like isoform X1 [K14486]
- 131000835: probable indole-3-acetic acid-amido synthetase GH3.1 [K14487]
- 131000837: probable indole-3-acetic acid-amido synthetase GH3.1 [K14487]
- 131005304: probable indole-3-acetic acid-amido synthetase GH3.1 [K14487]
- 131011151: indole-3-acetic acid-amido synthetase GH3.6-like [K14487]
- 131000087: protein SMALL AUXIN UP-REGULATED RNA 12-like [K14488]
- 131001018: auxin-responsive protein SAUR19-like [K14488]
- 131005537: auxin-induced protein 15A-like [K14488]
- 131005554: auxin-induced protein 15A-like [K14488]
- 131005579: auxin-responsive protein SAUR50-like [K14488]
- 131020879: auxin-responsive protein SAUR68-like [K14488]
- 131022022: auxin-responsive protein SAUR36-like [K14488]
- 131020948: histidine-containing phosphotransfer protein 1-like isoform X1 [K14490]
- 130995550: two-component response regulator ARR11-like [K14491]
- 130999196: uncharacterized protein LOC130999196 isoform X1 [K14491]
- 131004129: uncharacterized protein LOC131004129 [K14491]
- 131009897: two-component response regulator ARR1-like [K14491]
- 131021009: two-component response regulator ARR2-like isoform X1 [K14491]
- 131025374: two-component response regulator ARR11-like isoform X1 [K14491]
- 131021261: two-component response regulator ARR5-like [K14492]
- 131000588: gibberellin receptor GID1 [K14493; EC 3.-.-.-]
- 130986519: DELLA protein GAI1 [K14494]
- 131001565: DELLA protein GAI-like [K14494]
- 131021894: DELLA protein GAI-like [K14494]
- 131010771: F-box protein GID2 [K14495]
- 130992753: abscisic acid receptor PYR1 [K14496]
- 130991078: protein phosphatase 2C 16-like [K14497; EC 3.1.3.16]
- 131005924: protein phosphatase 2C 37-like [K14497; EC 3.1.3.16]
- 130988589: serine/threonine-protein kinase SRK2I-like [K14498; EC 2.7.11.1]
- 131004713: serine/threonine-protein kinase SRK2E [K14498; EC 2.7.11.1]
- 131021847: serine/threonine-protein kinase SAPK2-like [K14498; EC 2.7.11.1]
- 131015754: serine/threonine-protein kinase BSK7-like [K14500; EC 2.7.11.1]
- 131022155: serine/threonine-protein kinase BSK2 isoform X1 [K14500; EC 2.7.11.1]
- 131012288: shaggy-related protein kinase eta isoform X1 [K14502; EC 2.7.11.1]
- 130994020: cyclin-D3-1-like [K14505]
- 131020786: jasmonoyl--L-amino acid synthetase JAR6-like [K14506; EC 6.3.2.52]
- 131007303: LOW QUALITY PROTEIN: ethylene response sensor 1-like [K14509; EC 2.7.13.-]
- 131014172: ethylene receptor 1 isoform X1 [K14509; EC 2.7.13.-]
- 130997943: serine/threonine-protein kinase CTR1 [K14510; EC 2.7.11.1]
- 130997739: ethylene-insensitive protein 2 [K14513]
- 131017626: protein ETHYLENE INSENSITIVE 3-like [K14514]
- 131001688: ethylene-responsive transcription factor 1B-like [K14516]
- 131021934: ethylene-responsive transcription factor 1B-like [K14516]
- 131021935: ethylene-response factor C3-like [K14516]
- 131000351: transcription factor PIF1 isoform X1 [K16189]
- 131021998: transcription factor UNE10 [K16189]
- 131026101: transcription factor PIF1-like [K16189]
- 131026103: transcription factor PIF1-like [K16189]
- 131025318: tryptophan aminotransferase-related protein 1-like [K16903; EC 2.6.1.99]
- 131000706: mitogen-activated protein kinase 3 [K20536; EC 2.7.11.24]
- 130996294: phytosulfokine receptor 1 [K27625; EC 2.7.11.1, 4.6.1.2]
- 131013361: phytosulfokine receptor 2 [K27626; EC 2.7.11.1]
- 131005245: phytosulfokines 3-like isoform X1 [K27627]
- 131020813: putative phytosulfokines 6 [K27627]
- 131015980: protein auxin signaling F-box 2/3 [K27740]
